MapMan bin: Secondary metabolism > phenolics > flavonoid biosynthesis > dihydroflavonols > flavonoid 3',5'-hydroxylase
Species: Sequoiadendron giganteum
Database: MapMan bin assignment (PLAZA 5.0)
Identifier: 9.2.2.5.2
Parent bin: Secondary metabolism > phenolics > flavonoid biosynthesis > dihydroflavonols

Genes assigned to this bin (2):
- SEGI_30999
- SEGI_24699
